FAD biosynthesis in Symbiodinium pilosum

Class: Cofactor biosynthesis. Proteins placed by automatic annotation (unreviewed entries).

Other members. Genes: murJ (SPIL2461_LOCUS7095, A0A812NE26), ileS (SPIL2461_LOCUS17035, A0A812VUX8)
